RNA processing > organelle machinery > RNA modification > C-to-U RNA editing > PPR-type RNA editing factor activities > RNA editing factor (MEF8-group)
Petunia axillaris, MapMan bin assignment (PLAZA 5.0)

Identifier: 16.11.3.3.4.6
Parent bin: RNA processing > organelle machinery > RNA modification > C-to-U RNA editing > PPR-type RNA editing factor activities

Genes assigned to this bin (1):
- Peaxi162Scf00389g00625
